IMP biosynthesis via de novo pathway in Liquorilactobacillus capillatus DSM 19910

Class: Purine metabolism. Proteins placed by automatic annotation (unreviewed entries).

Sub-pathway: IMP from 5-formamido-1-(5-phospho-D-ribosyl)imidazole-4-carboxamide
Step 1 of 1: IMP cyclohydrolase (EC 3.5.4.10); phosphoribosylaminoimidazolecarboxamide formyltransferase (EC 2.1.2.3). Genes: purH (FC81_GL000169, A0A0R1M4Z4)
  IMP + H2O = 5-formamido-1-(5-phospho-D-ribosyl)imidazole-4-carboxamide [RHEA:18445]
  (6R)-10-formyltetrahydrofolate + 5-amino-1-(5-phospho-beta-D-ribosyl)imidazole-4-carboxamide = 5-formamido-1-(5-phospho-D-ribosyl)imidazole-4-carboxamide + (6S)-5,6,7,8-tetrahydrofolate [RHEA:22192]

Sub-pathway: N(1)-(5-phospho-D-ribosyl)glycinamide from 5-phospho-alpha-D-ribose 1-diphosphate
Step 1 of 2: amidophosphoribosyltransferase (EC 2.4.2.14). Genes: purF (FC81_GL000166, A0A0R1M526)
  5-phospho-beta-D-ribosylamine + L-glutamate + diphosphate = 5-phospho-alpha-D-ribose 1-diphosphate + L-glutamine + H2O [RHEA:14905]
Step 2 of 2: phosphoribosylamine--glycine ligase (EC 6.3.4.13). Genes: purD (FC81_GL000170, A0A0R1M500)
  5-phospho-beta-D-ribosylamine + glycine + ATP = N(1)-(5-phospho-beta-D-ribosyl)glycinamide + ADP + phosphate + H(+) [RHEA:17453]

Sub-pathway: N(2)-formyl-N(1)-(5-phospho-D-ribosyl)glycinamide from N(1)-(5-phospho-D-ribosyl)glycinamide (10-formyl THF route)
Step 1 of 1: phosphoribosylglycinamide formyltransferase 1 (EC 2.1.2.2). Genes: purN (FC81_GL000168, A0A0R1M559)
  N(1)-(5-phospho-beta-D-ribosyl)glycinamide + (6R)-10-formyltetrahydrofolate = N(2)-formyl-N(1)-(5-phospho-beta-D-ribosyl)glycinamide + (6S)-5,6,7,8-tetrahydrofolate + H(+) [RHEA:15053]

Sub-pathway: 5-amino-1-(5-phospho-D-ribosyl)imidazole from N(2)-formyl-N(1)-(5-phospho-D-ribosyl)glycinamide
Step 1 of 2: phosphoribosylformylglycinamidine synthase (EC 6.3.5.3). Genes: purL (FC81_GL000165, A0A0R1MFR9)
  N(2)-formyl-N(1)-(5-phospho-beta-D-ribosyl)glycinamide + L-glutamine + ATP + H2O = 2-formamido-N(1)-(5-O-phospho-beta-D-ribosyl)acetamidine + L-glutamate + ADP + phosphate + H(+) [RHEA:17129]
Step 1 of 2: phosphoribosylformylglycinamidine synthase (EC 6.3.5.3); glutaminase (EC 3.5.1.2). Genes: purQ (FC81_GL000164, A0A0R1MDN4)
  N(2)-formyl-N(1)-(5-phospho-beta-D-ribosyl)glycinamide + L-glutamine + ATP + H2O = 2-formamido-N(1)-(5-O-phospho-beta-D-ribosyl)acetamidine + L-glutamate + ADP + phosphate + H(+) [RHEA:17129]
  L-glutamine + H2O = L-glutamate + NH4(+) [RHEA:15889]
Step 2 of 2: phosphoribosylformylglycinamidine cyclo-ligase (EC 6.3.3.1). Genes: purM (FC81_GL000167, A0A0R1M4X8)
  2-formamido-N(1)-(5-O-phospho-beta-D-ribosyl)acetamidine + ATP = 5-amino-1-(5-phospho-beta-D-ribosyl)imidazole + ADP + phosphate + H(+) [RHEA:23032]

Sub-pathway: 5-amino-1-(5-phospho-D-ribosyl)imidazole-4-carboxylate from 5-amino-1-(5-phospho-D-ribosyl)imidazole (N5-CAIR route)
Step 1 of 2: 5-(carboxyamino)imidazole ribonucleotide synthase (EC 6.3.4.18). Genes: purK (FC81_GL000160, A0A0R1M504)
  5-amino-1-(5-phospho-beta-D-ribosyl)imidazole + hydrogencarbonate + ATP = 5-carboxyamino-1-(5-phospho-D-ribosyl)imidazole + ADP + phosphate + 2 H(+) [RHEA:19317]
Step 2 of 2: 5-(carboxyamino)imidazole ribonucleotide mutase (EC 5.4.99.18). Genes: purE (FC81_GL000159, A0A0R1MD19)
  5-carboxyamino-1-(5-phospho-D-ribosyl)imidazole + H(+) = 5-amino-1-(5-phospho-D-ribosyl)imidazole-4-carboxylate [RHEA:13193]

Sub-pathway: 5-amino-1-(5-phospho-D-ribosyl)imidazole-4-carboxamide from 5-amino-1-(5-phospho-D-ribosyl)imidazole-4-carboxylate
Step 1 of 2: phosphoribosylaminoimidazolesuccinocarboxamide synthase (EC 6.3.2.6). Genes: purC (FC81_GL000162, A0A0R1MH96)
  5-amino-1-(5-phospho-D-ribosyl)imidazole-4-carboxylate + L-aspartate + ATP = (2S)-2-[5-amino-1-(5-phospho-beta-D-ribosyl)imidazole-4-carboxamido]succinate + ADP + phosphate + 2 H(+) [RHEA:22628]
Step 2 of 2: adenylosuccinate lyase (EC 4.3.2.2). Genes: FC81_GL000161 (A0A0R1M4X3)
  N(6)-(1,2-dicarboxyethyl)-AMP = fumarate + AMP [RHEA:16853]
  (2S)-2-[5-amino-1-(5-phospho-beta-D-ribosyl)imidazole-4-carboxamido]succinate = 5-amino-1-(5-phospho-beta-D-ribosyl)imidazole-4-carboxamide + fumarate [RHEA:23920]
